Organism: Streptomyces hawaiiensis. Proteins placed by automatic annotation (unreviewed entries).

Other members. Genes: CEB94_03385 (A0A6G5RS85)

Pathway: glycosylphosphatidylinositol-anchor biosynthesis (glycolipid biosynthesis) in Streptomyces hawaiiensis.
